Organism: Populus trichocarpa
Source: MapMan bin assignment (PLAZA 5.0)

Genes assigned to this bin (2):
- LOC7473265 (nucleoside hydrolase 3)
- Potri.008G197500

MapMan bin: Nucleotide metabolism > purines > extracellular ATP > nucleoside hydrolase (NSH3)
Identifier: 6.1.6.4
Parent bin: Nucleotide metabolism > purines > extracellular ATP
